IAA biosynthesis VI (via indole-3-acetamide)

Organism: Eragrostis curvula
Source: Plant Reactome R-ECU-1119388; GO: obsolete indoleacetic acid biosynthetic process via tryptophan (GO:0009848)

Inferred computationally, by protein orthology, from the curated rice pathway; names of forms and residue numbers follow that pathway's proteins.

Parent pathway: Hormone signaling, transport, and metabolism

Steps:

(1) indole acetamide hydrolase/amidase
indole-3-acetamide + H2O -> IAA + NH3
Takes place in: cytosol
Catalysed by: Homologues of amidase family protein (LOC_OS04G02754.1), amidase activity (EC 3.5.1.4)
Where:
  IAA = indole-3-acetic acid
  Homologues of amidase family protein (LOC_OS04G02754.1) = any of EJB05_32067, EJB05_50094

Genes (2): EJB05_32067, EJB05_50094